Peptidoglycan recycling in Paenibacillus albicereus

Class: Cell wall biogenesis. Proteins placed by automatic annotation (unreviewed entries).

Member: anhydro-N-acetylmuramic acid kinase (EC 2.7.1.170). Genes: anmK (HGI30_00995, A0A6H2GT44)
  1,6-anhydro-N-acetyl-beta-muramate + ATP + H2O = N-acetyl-D-muramate 6-phosphate + ADP + H(+) [RHEA:24952]
